Reactions with no subsystem in Vibrio coralliilyticus OCN014
Subsystem of EMBL GEMs Vibrio coralliilyticus OCN014, a genome-scale metabolic model of Vibrio coralliilyticus OCN014. It holds 15 reactions and 13 genes.

- (S)-3-Hydroxydodecanoyl-CoA ⇌ H2O + Trans Dodec 2 enoyl CoA in the cytosol. 3 hydroxyacyl CoA dehydratase  3 hydroxydodecanoyl CoA, encoded by WP_006960836.1.
- Reduced FMN + NADP+ → FMN + H+ + NADPH in the cytosol. NAD(P)H-flavin oxidoreductase (EC 1.5.1.39), no gene assigned.
- H+ + NADPH + Flavodoxin (oxidized) - obsolete → NADP+ + Flavodoxin (reduced) - obsolete in the cytosol. Flavodoxin reductase (NADPH) (EC 1.19.1.1, 1.19.1.), encoded by (WP_006959590.1 and WP_040121270.1) or (WP_038514565.1 and WP_040121270.1).
- Glutaredoxin (oxidized) + 2 Reduced glutathione → Glutaredoxin (reduced) + Oxidized glutathione in the cytosol. Glutaredoxin reductase (EC 1.8.4.2), encoded by P6988_RS13535 [WP_006959039_1] or P6988_RS07830 [WP_006962978_1] or WP_038158466.1 or P6988_RS03985 [WP_038509272_1] or WP_040122482.1.
- 2 Reduced glutathione + S-Sulfo-L-cysteine ⇌ L-Cysteine + Oxidized glutathione + H+ + Sulfite in the cytosol. SCYSSL, no gene assigned.
- 0.000215957 10-Formyltetrahydrofolate + 0.497466 L-Alanine + 0.000215957 S-Adenosyl-L-methionine + 0.286451 L-Arginine + 0.233442 L-Asparagine + 0.233442 L-Aspartate + 52.4155 ATP + 0.00504062 Calcium + 0.00504062 Chloride + 0.000557809 CoA + 9.68419e-05 Co2+ + 0.129292 CTP + 0.000686609 Cu2+ + 0.0886878 L-Cysteine + 0.0253397 DATP + 0.0261638 DCTP + 0.0261638 DGTP + 0.0253397 DTTP + 0.000215957 FAD + 0.00650293 Fe2+ + 0.00756142 Fe3+ + 0.254849 L-Glutamine + 0.254849 L-Glutamate + 0.59329 Glycine + 0.208303 GTP + 47.0666 H2O + 0.0917461 L-Histidine + 0.281354 L-Isoleucine + 0.189029 Potassium + 0.436303 L-Leucine + 0.332324 L-Lysine + 0.148832 L-Methionine + 0.00840103 Magnesium + 0.000215957 5,10-Methylenetetrahydrofolate + 0.000669178 Mn2+ + 9.68419e-05 Menaquinol 8 + 0.00177318 NAD+ + 0.000432883 NADP+ + 0.179414 L-Phenylalanine + 0.214074 L-Proline + 0.000215957 Pyridoxal 5'-phosphate + 0.000215957 Riboflavin + 0.208977 L-Serine + 0.004201 Sulfate + 0.000215957 5,6,7,8-Tetrahydrofolate + 0.000215957 Thiamine diphosphate + 0.245675 L-Threonine + 0.0550478 L-Tryptophan + 0.133541 L-Tyrosine + 0.0968419 Undecaprenyl-diphospho-N-acetylmuramoyl-(N-acetylglucosamine)-L-ala-D-glu-meso-2,6-diaminopimeloyl-D-ala-D-ala + 0.139553 UTP + 0.409798 L-Valine + 0.000330231 Zinc → 52.2462 ADP + 52.2462 H+ + 52.242 Phosphate + 0.749462 Diphosphate in the cytosol. Biomass reaction, no gene assigned.
- (S)-2-Acetolactate + H+ + NADPH → (R)-2,3-Dihydroxy-3-methylbutanoate + NADP+ in the cytosol. Acetohydroxy acid isomeroreductase (EC 1.1.1.86), encoded by ilvC [WP_006957592_1].
- 3-Oxohexanoyl-CoA + CoA → Acetyl-CoA + Butanoyl-CoA in the cytosol. 3-ketoacyl-CoA thiolase (EC 2.3.1.9), encoded by fadA [WP_006957435_1] or WP_038512920.1 or WP_040121543.1.
- Acetoacetyl-CoA + Acetyl-CoA + H2O → CoA + H+ + Hydroxymethylglutaryl CoA in the cytosol. Hydroxymethylglutaryl CoA synthase (ir) (EC 2.3.3.10), no gene assigned.
- 3-Oxooctanoyl-CoA + CoA → Acetyl-CoA + Hexanoyl-CoA (n-C6:0CoA) in the cytosol. 3-ketoacyl-CoA thiolase (EC 2.3.1.9), encoded by fadA [WP_006957435_1] or WP_038512920.1.
- 3-Oxodecanoyl-CoA + CoA → Acetyl-CoA + Octanoyl-CoA (n-C8:0CoA) in the cytosol. 3-ketoacyl-CoA thiolase (EC 2.3.1.9), encoded by fadA [WP_006957435_1] or WP_038512920.1.
- 3-Oxododecanoyl-CoA + CoA → Acetyl-CoA + Decanoyl-CoA (n-C10:0CoA) in the cytosol. 3-ketoacyl-CoA thiolase (EC 2.3.1.9), encoded by fadA [WP_006957435_1] or WP_038512920.1.
- 3-Oxotetradecanoyl-CoA + CoA → Acetyl-CoA + Dodecanoyl-CoA (n-C12:0CoA) in the cytosol. 3-ketoacyl-CoA thiolase (EC 2.3.1.9), encoded by fadA [WP_006957435_1] or WP_038512920.1.
- 3-Oxohexadecanoyl-CoA + CoA → Acetyl-CoA + Tetradecanoyl-CoA (n-C14:0CoA) in the cytosol. 3-ketoacyl-CoA thiolase (EC 2.3.1.9), encoded by fadA [WP_006957435_1] or WP_038512920.1.
- H2O + 2-Oxopent-4-enoate → 4-Hydroxy-2-oxopentanoate in the cytosol. OP4ENH3 (EC 4.2.1.80), no gene assigned.

Genes: WP_006960836.1, WP_006959590.1, WP_040121270.1, WP_038514565.1, P6988_RS13535, P6988_RS07830, WP_038158466.1, P6988_RS03985, WP_040122482.1, ilvC, fadA, WP_038512920.1, WP_040121543.1